Organism: Lentinula edodes. Proteins placed by automatic annotation (unreviewed entries).

Other members. Genes: LENED_003629 (A0A1Q3E443), LENED_006209 (A0A1Q3EB39), LENED_007993 (A0A1Q3EFV1)

Pathway: sphingolipid metabolism (lipid metabolism) in Lentinula edodes.
